A KEGG organism pathway
Organism: Clostridium hylemonae (Prokaryotes > Bacteria > Clostridia > Lachnoclostridium)
The steps and any description are KEGG's general ones. This genome's genes are matched to them by orthology.

Genes
* CE91St63_04390: 8-oxoguanine DNA glycosylase [K03660; EC 3.2.2.-, 4.2.99.18]
* nth_1 (CE91St63_04470): endonuclease III [K10773; EC 3.2.2.-, 4.2.99.18]
* nth_2 (CE91St63_33820): endonuclease III [K10773; EC 3.2.2.-, 4.2.99.18]
* CE91St63_09400: uracil-DNA glycosylase [K03648; EC 3.2.2.27]
* CE91St63_05660: hypothetical protein [K03575; EC 3.2.2.31]
* CE91St63_06530: formamidopyrimidine-DNA glycosylase [K10563; EC 3.2.2.23, 4.2.99.18]
* tag (CE91St63_23390): DNA-3-methyladenine glycosylase I [K01246; EC 3.2.2.20]
* exoA (CE91St63_26620): exodeoxyribonuclease [K01142; EC 3.1.11.2]
* nfo (CE91St63_22450): putative endonuclease 4 [K01151; EC 3.1.21.2]
* polA (CE91St63_16610): DNA polymerase [K02335; EC 2.7.7.7]
* recJ (CE91St63_21990): single-stranded-DNA-specific exonuclease RecJ [K07462; EC 3.1.-.-]
* ligA (CE91St63_27620): DNA ligase [K01972; EC 6.5.1.2]

Name of this pathway: Base excision repair - Clostridium hylemonae
KEGG pathway chyl03410
Class: Genetic Information Processing > Replication and repair

Base excision repair (BER) is the predominant DNA damage repair pathway for the processing of small base lesions, derived from oxidation and alkylation damages. BER is normally defined as DNA repair initiated by lesion-specific DNA glycosylases and completed by either of the two sub-pathways: short-patch BER where only one nucleotide is replaced and long-patch BER where 2-13 nucleotides are replaced. Each sub-pathway of BER relies on the formation of protein complexes that assemble at the site of the DNA lesion and facilitate repair in a coordinated fashion. This process of complex formation appears to provide an increase in specificity and efficiency to the BER pathway, thereby facilitating the maintenance of genome integrity by preventing the accumulation of highly toxic repair intermediates.
